# Starch and sucrose metabolism - Streptomyces liliifuscus
KEGG pathway slf00500
Organism: Streptomyces liliifuscus (Prokaryotes > Bacteria > Actinomycetota > Streptomyces)
Projected from a reference pathway through KEGG orthologs, so not all of it need apply to this organism.
Class: Metabolism > Carbohydrate metabolism

## Trehalose biosynthesis, D-glucose-1P => trehalose (module M00565, partly present)
1) D-Glucose 1-phosphate => ADP-glucose. ATP + D-Glucose 1-phosphate <=> Diphosphate + ADP-glucose (R00948, EC 2.7.7.27). Catalysed by glucose-1-phosphate adenylyltransferase: glgC (JEQ17_07720).
2) ADP-glucose => Amylose. Reaction R02421. No gene is listed for this step.
3) Amylose <=> Starch (R02110, EC 2.4.1.18). Catalysed by 1,4-alpha-glucan branching enzyme: glgB (JEQ17_45325), glgB (JEQ17_15335).
4) Starch => Maltodextrin. Starch + n H2O <=> (n+1) Maltodextrin (R11261, EC 3.2.1.68). Catalysed by isoamylase: glgX (JEQ17_12010), glgX (JEQ17_15245).
5) Maltodextrin <=> 1-alpha-D-[(1->4)-alpha-D-Glucosyl](n-1)-alpha-D-glucopyranoside (R01824, EC 5.4.99.15). Catalysed by (1->4)-alpha-D-glucan 1-alpha-D-glucosylmutase: treY (JEQ17_12015).
6) 1-alpha-D-[(1->4)-alpha-D-Glucosyl](n-1)-alpha-D-glucopyranoside => alpha,alpha-Trehalose. 1-alpha-D-[(1->4)-alpha-D-Glucosyl](n-1)-alpha-D-glucopyranoside + H2O <=> alpha,alpha-Trehalose + Maltodextrin (R11256, EC 3.2.1.141). Catalysed by maltooligosyltrehalose trehalohydrolase: treZ (JEQ17_12040).

## Glycogen degradation, glycogen => glucose-6P (module M00855, partly present)
1) Starch => D-Glucose 1-phosphate. Starch + Orthophosphate <=> Amylose + D-Glucose 1-phosphate (R02111, EC 2.4.1.1). Catalysed by glycogen phosphorylase: JEQ17_15310; 4-alpha-glucanotransferase: malQ (JEQ17_30425).
2) D-Glucose 1-phosphate <=> D-Glucose 6-phosphate (R08639, EC 5.4.2.2). Catalysed by phosphoglucomutase: JEQ17_41695.

## Further reactions
  D-Glucose 1-phosphate => UDP-glucose. UTP + D-Glucose 1-phosphate <=> Diphosphate + UDP-glucose (R00289, EC 2.7.7.9). Catalysed by UTP--glucose-1-phosphate uridylyltransferase: galU (JEQ17_19770).
  D-Glucose 1-phosphate => CDP-glucose. CTP + D-Glucose 1-phosphate <=> Diphosphate + CDP-glucose (R00956, EC 2.7.7.33). Catalysed by glucose-1-phosphate cytidylyltransferase: JEQ17_08475.
  D-Glucose => D-Glucose 6-phosphate. ATP + D-Glucose <=> ADP + D-Glucose 6-phosphate (R00299, EC 2.7.1.2). Catalysed by glucokinase: JEQ17_42210, JEQ17_10875, JEQ17_12280, JEQ17_21215, JEQ17_33830.
  D-Glucose 6-phosphate <=> D-Fructose 6-phosphate (R00771, EC 5.3.1.9). Catalysed by glucose-6-phosphate isomerase: pgi (JEQ17_09405), pgi (JEQ17_35065).
  UDP-glucose + D-Glucose 6-phosphate => alpha,alpha'-Trehalose 6-phosphate. UDP-glucose + alpha-D-Glucose 6-phosphate <=> UDP + alpha,alpha'-Trehalose 6-phosphate (R02737, EC 2.4.1.15). Catalysed by trehalose 6-phosphate synthase: JEQ17_21195.
  alpha,alpha'-Trehalose 6-phosphate => alpha,alpha-Trehalose. alpha,alpha'-Trehalose 6-phosphate + H2O <=> alpha,alpha-Trehalose + Orthophosphate (R02778, EC 3.1.3.12). Catalysed by trehalose 6-phosphate phosphatase: otsB (JEQ17_21200).
  alpha,alpha-Trehalose => alpha,alpha'-Trehalose 6-phosphate. alpha,alpha-Trehalose + Protein N(pi)-phospho-L-histidine <=> alpha,alpha'-Trehalose 6-phosphate + Protein histidine (R02780, EC 2.7.1.201). Catalysed by sugar PTS system EIIA component: JEQ17_38935.
  D-Glucose 1-phosphate + ADP-glucose => alpha-Maltose 1-phosphate. ADP-glucose + D-Glucose 1-phosphate <=> ADP + alpha-Maltose 1-phosphate (R11530, EC 2.4.1.342). Catalysed by alpha-maltose-1-phosphate synthase: glgA (JEQ17_07725).
  alpha-Maltose 1-phosphate => Amylose. alpha-Maltose 1-phosphate + Amylose(n) <=> Orthophosphate + Amylose(n+2) (R09994, EC 2.4.99.16). Catalysed by starch synthase (maltosyl-transferring): JEQ17_45340, JEQ17_15320.
  Cellulose => Cellobiose. Cellulose + H2O <=> Cellulose + Cellobiose (R02886, EC 3.2.1.91). Catalysed by cellulose 1,4-beta-cellobiosidase: JEQ17_10180.
  Cellobiose => D-Glucose. Cellobiose + H2O <=> 2 D-Glucose (R00306, EC 3.2.1.21). Catalysed by beta-glucosidase: JEQ17_39330, JEQ17_40315, JEQ17_00985, JEQ17_14045, JEQ17_14825, JEQ17_32030; beta-glucosidase: JEQ17_01970, JEQ17_03060, JEQ17_03960, JEQ17_06935, JEQ17_29565, JEQ17_31200.
  6-Phospho-beta-D-glucosyl-(1,4)-D-glucose => D-Glucose 6-phosphate + D-Glucose. 6-Phospho-beta-D-glucosyl-(1,4)-D-glucose + H2O <=> D-Glucose + D-Glucose 6-phosphate (R00839, EC 3.2.1.86). Catalysed by 6-phospho-beta-glucosidase: JEQ17_09265, JEQ17_30370.
  Cellulose => Cellodextrin. Cellulose + H2O <=> Cellulose + Cellodextrin (R11307, EC 3.2.1.4). Catalysed by endoglucanase: JEQ17_01625, JEQ17_06630, JEQ17_15490, JEQ17_20825, JEQ17_24535, JEQ17_29360, JEQ17_34680, JEQ17_38535.
  Cellodextrin => Cellobiose + D-Glucose. Cellodextrin + (n-2) H2O <=> (n-2) D-Glucose + Cellobiose (R02887, EC 3.2.1.21). Catalysed by beta-glucosidase: JEQ17_39330, JEQ17_40315, JEQ17_00985, JEQ17_14045, JEQ17_14825, JEQ17_32030; beta-glucosidase: JEQ17_01970, JEQ17_03060, JEQ17_03960, JEQ17_06935, JEQ17_29565, JEQ17_31200.
  Cellodextrin <=> Cellobiose (R11308, EC 3.2.1.4, 3.2.1.91). Catalysed by endoglucanase: JEQ17_01625, JEQ17_06630, JEQ17_15490, JEQ17_20825, JEQ17_24535, JEQ17_29360, JEQ17_34680, JEQ17_38535; cellulose 1,4-beta-cellobiosidase: JEQ17_10180.
  Starch <=> Dextrin + Maltose (R02112, EC 3.2.1.1). Catalysed by alpha-amylase: JEQ17_33315; maltose alpha-D-glucosyltransferase / alpha-amylase: treS (JEQ17_45335), treS (JEQ17_15325).
  Maltose => D-Glucose. Maltose + H2O <=> 2 D-Glucose (R00028, EC 3.2.1.20). Catalysed by alpha-glucosidase: JEQ17_38915, JEQ17_44115, JEQ17_33310, JEQ17_35095.
  Maltose <=> alpha,alpha-Trehalose (R01557, EC 5.4.99.16). Catalysed by maltose alpha-D-glucosyltransferase / alpha-amylase: treS.
  Maltose => Maltose 6'-phosphate. Protein N(pi)-phospho-L-histidine + Maltose <=> Protein histidine + Maltose 6'-phosphate (R04111, EC 2.7.1.208). Catalysed by sugar PTS system EIIA component: JEQ17_38935.
  Maltose => D-Glucose + Amylose. Amylose + n D-Glucose <=> n Maltose (R05196, EC 2.4.1.25). Catalysed by 4-alpha-glucanotransferase: malQ.
  Maltose => alpha-Maltose 1-phosphate. ATP + Maltose <=> ADP + alpha-Maltose 1-phosphate (R09945, EC 2.7.1.175). Catalysed by maltokinase: JEQ17_15330.
  Maltodextrin => Maltose. Maltodextrin + H2O <=> Maltose (R11262, EC 3.2.1.1). Catalysed by alpha-amylase: JEQ17_33315; maltose alpha-D-glucosyltransferase / alpha-amylase: treS.
  Sucrose => D-Glucose + D-Fructose. Sucrose + H2O <=> D-Fructose + D-Glucose (R00801, EC 3.2.1.20, 3.2.1.26). Catalysed by alpha-glucosidase: JEQ17_38915, JEQ17_44115, JEQ17_33310, JEQ17_35095; beta-fructofuranosidase: JEQ17_01725, JEQ17_02340.
  D-Fructose => D-Fructose 6-phosphate. ATP + D-Fructose <=> ADP + D-Fructose 6-phosphate (R00760, EC 2.7.1.4). Catalysed by fructokinase: JEQ17_34975.
  Sucrose 6-phosphate => D-Fructose + D-Glucose 6-phosphate. Sucrose 6-phosphate + H2O <=> D-Fructose + D-Glucose 6-phosphate (R03921, EC 3.2.1.26). Catalysed by beta-fructofuranosidase: JEQ17_01725, JEQ17_02340.
  Levan => Levanbiose. Levan + H2O <=> Levan + Levanbiose (R10784, EC 3.2.1.64). Catalysed by levanbiose-producing levanase: JEQ17_01705.
  beta-D-Glucoside => D-Glucose. beta-D-Glucoside + H2O <=> D-Glucose + ROH (R03527, EC 3.2.1.21). Catalysed by beta-glucosidase: JEQ17_39330, JEQ17_40315, JEQ17_00985, JEQ17_14045, JEQ17_14825, JEQ17_32030; beta-glucosidase: JEQ17_01970, JEQ17_03060, JEQ17_03960, JEQ17_06935, JEQ17_29565, JEQ17_31200.
